Organism: Brassica oleracea
Source: MapMan bin assignment (PLAZA 5.0)

Genes assigned to this bin (4):
BolC1t00924H, BolC2t09082H, BolC3t21220H, BolC9t54359H

MapMan bin: Amino acid metabolism > biosynthesis > aspartate family > aspartate-derived amino acids > threonine > threonine synthase
Identifier: 4.1.2.2.7.1
Parent bin: Amino acid metabolism > biosynthesis > aspartate family > aspartate-derived amino acids > threonine
